A KEGG organism pathway
Organism: Parasphaerochaeta coccoides (Prokaryotes > Bacteria > Spirochaetota > Parasphaerochaeta)
Genes are placed on KEGG's reference pathway by orthology. The organism may not use every step.

Interactions and regulation (reference wiring, genes placed by orthology):
Spico_1410 [luxS] is linked to R-THMF (relation type not given).

Genes:
Spico_1410: quorum-sensing autoinducer 2 (AI-2), LuxS [K07173; EC 4.4.1.21]
Spico_0877: 3-deoxy-D-arabinoheptulosonate-7-phosphate synthase [K01626; EC 2.5.1.54]
Spico_0107: Extracellular ligand-binding receptor [K01999]
Spico_0879: amino acid/amide ABC transporter substrate-binding protein, HAAT family [K01999]
Spico_1092: Extracellular ligand-binding receptor [K01999]
Spico_1580: Extracellular ligand-binding receptor [K01999]
Spico_0108: inner-membrane translocator [K01997]
Spico_0880: amino acid/amide ABC transporter membrane protein 1, HAAT family [K01997]
Spico_1091: amino acid/amide ABC transporter membrane protein 1, HAAT family [K01997]
Spico_1579: inner-membrane translocator [K01997]
Spico_0109: inner-membrane translocator [K01998]
Spico_0881: amino acid/amide ABC transporter membrane protein 2, HAAT family [K01998]
Spico_1090: inner-membrane translocator [K01998]
Spico_1578: inner-membrane translocator [K01998]
Spico_0110: amino acid/amide ABC transporter ATP-binding protein 1, HAAT family [K01995]
Spico_0882: amino acid/amide ABC transporter ATP-binding protein 1, HAAT family [K01995]
Spico_1089: amino acid/amide ABC transporter ATP-binding protein 1, HAAT family [K01995]
Spico_1577: amino acid/amide ABC transporter ATP-binding protein 1, HAAT family [K01995]
Spico_0111: ABC transporter related protein [K01996]
Spico_0883: amino acid/amide ABC transporter ATP-binding protein 2, HAAT family [K01996]
Spico_1088: amino acid/amide ABC transporter ATP-binding protein 2, HAAT family [K01996]
Spico_1576: amino acid/amide ABC transporter ATP-binding protein 2, HAAT family [K01996]
Spico_0277: Long-chain-fatty-acid--CoA ligase [K01897; EC 6.2.1.3]
Spico_0884: Long-chain-fatty-acid--CoA ligase [K01897; EC 6.2.1.3]
Spico_0899: Long-chain-fatty-acid--CoA ligase [K01897; EC 6.2.1.3]
Spico_0978: Long-chain-fatty-acid--CoA ligase [K01897; EC 6.2.1.3]
Spico_1317: putative transcriptional regulator, Crp/Fnr family [K10914]
Spico_0289: protein of unknown function DUF606 [K09936]
Spico_1201: extracellular solute-binding protein family 5 [K15580]
Spico_1196: binding-protein-dependent transport systems inner membrane component [K15581]
Spico_1197: binding-protein-dependent transport systems inner membrane component [K15582]
Spico_1198: oligopeptide/dipeptide ABC transporter, ATPase subunit [K15583]
Spico_1199: oligopeptide/dipeptide ABC transporter, ATPase subunit [K10823]
Spico_1596: extracellular solute-binding protein family 5 [K02035]
Spico_0007: Membrane protein oxaA [K03217]
Spico_1728: preprotein translocase, SecE subunit [K03073]
Spico_0474: preprotein translocase, SecG subunit [K03075]
Spico_1696: protein translocase subunit secY/sec61 alpha [K03076]
Spico_0213: preprotein translocase, YajC subunit [K03210]
Spico_0639: protein translocase subunit secA [K03070; EC 7.4.2.8]
Spico_0539: signal recognition particle-docking protein FtsY [K03110]
Spico_0509: signal recognition particle subunit FFH/SRP54 (srp54) [K03106; EC 3.6.5.4]

The pathway described above: Quorum sensing - Parasphaerochaeta coccoides
KEGG pathway scc02024
Class: Cellular Processes > Cellular community - prokaryotes

Quorum sensing (QS) is a regulatory system that allows bacteria to share information about cell density and adjust gene expression accordingly. All QS bacteria produce and release chemical signal molecules called autoinducers (AIs) that increase in concentration as a function of cell density. The most commonly studied AIs belong to one of the following three categories: acylated homoserine lactones, also referred to as AI-1, used by Gram-negative bacteria; peptide signals, used by Gram-positive bacteria; and AI-2, used by both Gram-negative and Gram-positive bacteria. QS can be divided into at least 4 steps: production of AIs by the bacterial cell; release of AIs, either actively or passively, into the surrounding environment; recognition of AIs by specific receptors; and leading to changes in gene regulation once they exceed a threshold concentration. The processes controlled by QS include virulence, competence, conjugation, antibiotic production, motility, sporulation, and biofilm formation.
